Organism: Asticcacaulis biprosthecium C19. Proteins placed by automatic annotation (unreviewed entries).

Member: UDP-glucose 4-epimerase (EC 5.1.3.2). Genes: galE (ABI_20070, F4QLZ5)
  UDP-alpha-D-glucose = UDP-alpha-D-galactose [RHEA:22168]

Pathway: galactose metabolism (carbohydrate metabolism) in Asticcacaulis biprosthecium C19.
